Pentose and glucuronate interconversions in Enterococcus gallinarum ERR2221342
Subsystem of AGORA2 Enterococcus gallinarum ERR2221342, a genome-scale metabolic model of Enterococcus gallinarum ERR2221342, version 2.01. It holds 10 reactions and 12 genes.

reaction | equation | compartment | EC | gene rule | PMID
A5PISO: arabinose-5-phosphate isomerase | D-ribulose 5-phosphate(2-) <-> D-Arabinose 5-phosphate | cytosol | 5.3.1.13 | ERR2221342.contigs.RAST.CDS.647 | -
ABTOXy: L-arabinitol:NADP oxidoreductase | L-arabinitol + NADP+ <-> L-arabinose + H+ + NADPH | cytosol | 1.1.1.21 | ERR2221342.contigs.RAST.CDS.1541 or ERR2221342.contigs.RAST.CDS.51 or ERR2221342.contigs.RAST.CDS.2835 | -
ARAI: L-arabinose isomerase | L-arabinose <-> L-Ribulose | cytosol | 5.3.1.4 | ERR2221342.contigs.RAST.CDS.2336 | -
GUI1: glucuronate isomerase (D-glucuronate) | D-glucuronate <-> D-Fructuronate | cytosol | 5.3.1.12 | ERR2221342.contigs.RAST.CDS.2477 | -
GUI2: glucuronate isomerase (D-galacturonate) | D-Galacturonate <-> D-Tagaturonate | cytosol | 5.3.1.12 | ERR2221342.contigs.RAST.CDS.2477 | -
TAGURr: tagaturonate reductase | D-Altronate + NAD+ <-> H+ + NADH + D-Tagaturonate | cytosol | 1.1.1.58 | ERR2221342.contigs.RAST.CDS.2475 | -
MNNH: D-mannonate hydrolyase | D-Mannonate -> 2-Dehydro-3-deoxy-D-gluconate + H2O | cytosol | 4.2.1.8 | ERR2221342.contigs.RAST.CDS.3028 | -
DDGLK: 2-dehydro-3-deoxygluconokinase | 2-Dehydro-3-deoxy-D-gluconate + ATP -> 2-Dehydro-3-deoxy-D-gluconate 6-phosphate + ADP + H+ | cytosol | 2.7.1.178, 2.7.1.45 | ERR2221342.contigs.RAST.CDS.2485 | -
RBP4E: L-ribulose-phosphate 4-epimerase | L-Ribulose 5-phosphate <-> D-xylulose 5-phosphate(2-) | cytosol | 5.1.3.4 | ERR2221342.contigs.RAST.CDS.2335 | -
XYLI1: xylose isomerase | aldehydo-D-xylose <-> D-xylulose | cytosol | 5.3.1.5 | ERR2221342.contigs.RAST.CDS.3019 or ERR2221342.contigs.RAST.CDS.2341 | -